Glycine biosynthesis in Microbacterium aurantiacum

Class: Amino-acid biosynthesis. Proteins placed by automatic annotation (unreviewed entries).

Sub-pathway: glycine from L-serine
Step 1 of 1: glycine hydroxymethyltransferase (EC 2.1.2.1). Genes: glyA (XI38_11540, A0A0M9VKM5)
  (6R)-5,10-methylene-5,6,7,8-tetrahydrofolate + glycine + H2O = (6S)-5,6,7,8-tetrahydrofolate + L-serine [RHEA:15481]
